Choline biosynthesis in Populus trichocarpa

Organism: Populus trichocarpa. PlantSEED functional roles with their genes and reactions; genes were assigned by protein similarity to curated Arabidopsis enzymes.

Cholinephosphate cytidylyltransferase (EC 2.7.7.15)
  genes: Potri.006G006700, Potri.016G017500
  CTP + H+ + Phosphocholine <=> PPi + CDPcholine
Diacylglycerol cholinephosphotransferase (EC 2.7.8.2)
  genes: Potri.008G109833, Potri.010G133800, Potri.T031036
  CDPcholine + 1,2-Diacyl-sn-glycerol <=> CMP + H+ + Lecithin
Phospholipase D (EC 3.1.4.4)
  genes: Potri.001G112100, Potri.001G193000, Potri.003G032800, Potri.003G037700, Potri.005G105600, Potri.007G060300, Potri.008G211100, Potri.010G006300, Potri.013G012300, Potri.014G074700
  H2O + Lecithin <=> H+ + Choline + L-PHOSPHATIDATE
Phosphoethanolamine N-methyltransferase (EC 2.1.1.103)
  genes: Potri.012G047400, Potri.015G039000
  S-Adenosyl-L-methionine + Phosphoethanolamine <=> S-Adenosyl-homocysteine + H+ + N-Methylethanolamine phosphate
  S-Adenosyl-homocysteine + H+ + Phosphocholine => S-Adenosyl-L-methionine + Phosphodimethylethanolamine
  S-Adenosyl-L-methionine + N-Methylethanolamine phosphate <=> S-Adenosyl-homocysteine + H+ + Phosphodimethylethanolamine
L-Serine decarboxylase (EC 4.1.1.-)
  genes: Potri.002G069800, Potri.005G190500
  L-Serine + H+ => CO2 + Aminoethanol
Ethanolamine kinase (EC 2.7.1.82)
  genes: Potri.006G120700
  ATP + Aminoethanol <=> ADP + H+ + Phosphoethanolamine

Class: Lipids

MetaCyc pathways covered: choline biosynthesis I; choline biosynthesis II; choline biosynthesis III